UDP-L-arabinose biosynthesis and transport

Organism: Prunus persica
Source: Plant Reactome R-PPE-1119574; GO: UDP-L-arabinose biosynthetic process (GO:0033358)

Inferred computationally, by protein orthology, from the curated rice pathway; names of forms and residue numbers follow that pathway's proteins.

Parent pathway: Carbohydrate metabolism

Steps, following the curated links (steps without a link are placed after those that make their inputs):

(1) UDP-glucose + 2 NAD+ + H2O -->UDP-glucuronate + 2 NADH + 2 H+
UDP-Glc + 2 NAD+ + H2O -> UDP-GlcA + 2 H+ + 2 NADH
Compartment: cytosol
Catalysed by: Homologues of UGD1, UDP-glucose 6-dehydrogenase activity (EC 1.1.1.22)
Where:
  UDP-Glc = UDP-alpha-D-glucose(2-)
  UDP-GlcA = UDP-alpha-D-glucuronate(3-)
  Homologues of UGD1 = any of LOC18792957, LOC18769063, UGD, LOC18776928

(2) Transport of UDP-glucuronate from cyt to golgi lumen
UDP-GlcA [cytosol] -> UDP-GlcA [Golgi lumen]
Catalysed by: Homologues of UUAT1 [Golgi membrane], UDP-glucuronate transmembrane transporter activity
Where:
  Homologues of UUAT1 = any of LOC18785200, LOC18772678, LOC18775239

(3) UDP-D-glucuronate + H+ -->UDP-D-xylose + CO2
H+ + UDP-GlcA -> UDP-Xyl + CO2
Compartment: Golgi lumen
Catalysed by: LOC18773520, UDP-D-apiose synthase activity
Where:
  UDP-Xyl = UDP-alpha-D-xylose(2-)

(4) L-arabinose-->beta-L-arabinose 1-phosphate
L-arabinose + ATP -> beta-L-arabinose 1-phosphate + ADP
Compartment: cytosol
Catalysed by: LOC18791429, L-arabinokinase activity (EC 2.7.1.46)
Where:
  L-arabinose = L-arabinopyranose
Followed by: step 5

(5) beta-L-arabinose 1-phosphate+UTP->UDP-L-arabinose+diphosphate
UTP + beta-L-arabinose 1-phosphate + H+ -> PPi + UDP-beta-L-arabinopyranose
Compartment: cytosol
Catalysed by: LOC18790905, L-arabinokinase activity (EC 2.7.1.46)

(6) UDP-arabinofuranose->UDP-L-arabinose
UDP-beta-L-arabinofuranose -> UDP-beta-L-arabinopyranose
Compartment: cytosol
Catalysed by: UAM [Golgi membrane], UDP-arabinopyranose mutase activity (EC 5.4.99.30)
Where:
  UAM = complex of LOC18781748, LOC18775443, Homologues of UAM3/RGP3
  Homologues of UAM3/RGP3 = any of LOC18791077, PRUPE_1G289600

(7) UDP-L-arabinopyranose->UDP-Xyl
UDP-beta-L-arabinopyranose -> UDP-Xyl
Compartment: Golgi lumen
Catalysed by: Homologues of UEL-1 [Golgi membrane], UDP-arabinose 4-epimerase activity (EC 5.1.3.5)
Where:
  Homologues of UEL-1 = any of UXE, LOC18783632

(8) UDP-Xyl->UDP-L-arabinopyranose
UDP-Xyl -> UDP-beta-L-arabinopyranose
Compartment: Golgi lumen

(9) UDP-L-arabinose--->UDP-arabinofuranose
UDP-beta-L-arabinopyranose -> UDP-beta-L-arabinofuranose
Compartment: cytosol

(10) transport of UDP-AraF from cyt to Golgi
UDP-beta-L-arabinofuranose [cytosol] -> UDP-beta-L-arabinofuranose [Golgi lumen]
Catalysed by: Homologues of UAfT-1 [Golgi membrane], arabinose transmembrane transporter activity
Where:
  Homologues of UAfT-1 = any of LOC18791926, LOC18771809

Members (18): LOC18769063, LOC18771809, LOC18772678, LOC18773520, LOC18775239, LOC18775443, LOC18776928, LOC18781748, LOC18783632, LOC18785200, LOC18790905, LOC18791077, LOC18791429, LOC18791926, LOC18792957, PRUPE_1G289600, UGD, UXE